RNA processing > RNA 3'-end processing > mRNA polyadenylation > Cleavage and Polyadenylation Specificity Factor (CPSF) complex > component CPSF30/Yth1
Marchantia polymorpha, MapMan bin assignment (PLAZA 5.0)

Identifier: 16.3.1.2.5
Parent bin: RNA processing > RNA 3'-end processing > mRNA polyadenylation > Cleavage and Polyadenylation Specificity Factor (CPSF) complex

Genes assigned to this bin (1):
- Mapoly0056s0030
